Arginine biosynthesis in Stigmatella aurantiaca DW43-1

Genome GCF_000165485.1 (Myxococcota); 11 of 12 orthologous groups present.

- ArgA, N-acetylglutamate synthase (COG1246; EC 2.3.1.1): STAUR_RS11290 (WP_002610379.1, 180 aa), STAUR_RS12635 (WP_002617177.1, 154 aa), STAUR_RS24080 (WP_002617192.1, 166 aa), STAUR_RS40280 (WP_013378245.1, 167 aa), STAUR_RS40720 (WP_002612618.1, 157 aa)
- ArgB, N-acetylglutamate kinase (COG0548; EC 2.7.2.8): STAUR_RS28900 (WP_013377013.1, 270 aa), STAUR_RS35250 (WP_002612921.1, 283 aa)
- ArgC, N-acetyl-gamma-glutamylphosphate reductase (COG0002; EC 1.2.1.38): STAUR_RS28925 (WP_002613648.1, 356 aa), STAUR_RS35255 (WP_002612928.1, 354 aa)
- ArgD, Acetylornithine aminotransferase (COG0160; EC 2.6.1.11): STAUR_RS06795 (WP_013374646.1, 430 aa), STAUR_RS07790 (WP_013374768.1, 447 aa), STAUR_RS15420 (WP_002616348.1, 417 aa), STAUR_RS17410 (WP_002613184.1, 423 aa), STAUR_RS39465 (WP_013378161.1, 432 aa)
- ArgD, Acetylornithine aminotransferase (COG4992; EC 2.6.1.11;EC 2.6.1.17): STAUR_RS05890 (WP_037583037.1, 409 aa), STAUR_RS13610 (WP_002618422.1, 465 aa), STAUR_RS25010 (WP_002616976.1, 421 aa)
- ArgE, Acetylornithine deacetylase (COG0624; EC 3.5.1.16): STAUR_RS03415 (WP_013374296.1, 468 aa), STAUR_RS03715 (WP_002612718.1, 558 aa), STAUR_RS05440 (WP_002611807.1, 361 aa), STAUR_RS14345 (WP_002617774.1, 475 aa), STAUR_RS28905 (WP_002613652.1, 356 aa), STAUR_RS34415 (WP_013377599.1, 379 aa), STAUR_RS34930 (WP_002611521.1, 391 aa)
- CarA, Carbamoylphosphate synthase small subunit (COG0505; EC 6.3.5.5): STAUR_RS19835 (WP_013376018.1, 371 aa)
- CarB, Carbamoylphosphate synthase large subunit (COG0458; EC 6.3.5.5): STAUR_RS18985 (WP_002613922.1, 1081 aa)
- ArgF, Ornithine carbamoyltransferase (COG0078; EC 2.1.3.3): STAUR_RS28895 (WP_002618913.1, 334 aa)
- ArgG, Argininosuccinate synthase (COG0137; EC 6.3.4.5): STAUR_RS28915 (WP_013377014.1, 396 aa)
- ArgH, Argininosuccinate lyase (COG0165; EC 4.3.2.1): STAUR_RS23905 (WP_148273404.1, 504 aa), STAUR_RS28910 (WP_002613645.1, 450 aa)
Not found in this genome: ArgJ (COG1364)
